A KEGG organism pathway
Organism: Sinocyclocheilus anshuiensis (Eukaryotes > Animals > Fishes > Cypriniformes)
Derived from the reference map by orthology, which does not show that the pathway is active here.

Reaction sequence 1 (genes listed for only part of it)
1) [Protein]-L-serine + UDP-N-acetyl-D-galactosamine => Tn antigen. UDP-N-acetyl-D-galactosamine + [Protein]-L-serine <=> UDP + Tn antigen (R05907, EC 2.4.1.41). Catalysed by polypeptide N-acetylgalactosaminyltransferase: 107653811, 107653850, 107654337, 107655804, 107656399, galnt9 (107656815), 107657196, 107657377, 107657405, 107657719, 107658917, wbscr17 (107661102), galnt11 (107664652), galnt18a (107665679), galnt2 (107666462), galnt10 (107668461), 107668563, 107670286, 107670292, 107670789, 107671291, 107671400, 107672372, 107674781, 107675076, galnt14 (107676246), 107676591, galnt7 (107676680), 107676688, 107679570, 107685425, galnt18b (107686803), 107687813, galnt16 (107687852), 107687941, 107695825, 107697001, 107701167, 107702212.
2) Tn antigen => Thomsen-Friedenreich antigen. UDP-D-galactose + Tn antigen <=> UDP + Thomsen-Friedenreich antigen (R05908, EC 2.4.1.122). Catalysed by glycoprotein-N-acetylgalactosamine 3-beta-galactosyltransferase: 107667385, c1galt1a (107672833), 107673577, 107695751, 107702589; C1GALT1-specific chaperone 1: 107658140, 107664322.
3) Thomsen-Friedenreich antigen => (Gal)1 (GalNAc)1 (GlcNAc)1 (Ser/Thr)1. UDP-N-acetyl-D-glucosamine + Thomsen-Friedenreich antigen <=> UDP + G00025 (R05912, EC 2.4.1.102). Catalysed by N-acetylglucosaminyltransferase 3, mucin type: 107659467, 107703264, 107703271, 107703296; beta-1,6-N-acetylglucosaminyltransferase 4: 107662512, 107662521, 107662812, 107692321, 107692322, gcnt4a (107699693), 107703224.
4) From the product of step 1: Tn antigen => (GalNAc)1 (GlcNAc)1 (Ser/Thr)1. Reaction R05909. No gene is listed for this step.
5) (GalNAc)1 (GlcNAc)1 (Ser/Thr)1 => (GalNAc)1 (GlcNAc)2 (Ser/Thr)1. UDP-N-acetyl-D-glucosamine + G00028 <=> UDP + G00029 (R05915, EC 2.4.1.148). Catalysed by N-acetylglucosaminyltransferase 3, mucin type: 107659467, 107703264, 107703271, 107703296.
6) From the product of step 1: Tn antigen => (GalNAc)1 (GlcNAc)1 (Ser/Thr)1. Reaction R05910. No gene is listed for this step.

Further reactions
Tn antigen => Sialyl-Tn antigen. CMP-N-acetylneuraminate + Tn antigen <=> CMP + Sialyl-Tn antigen (R05911, EC 2.4.3.3). Catalysed by alpha-N-acetylgalactosaminide alpha-2,6-sialyltransferase (sialyltransferase 7A): 107660869, st6galnac1.1 (107660870), 107692092, 107692094.
Thomsen-Friedenreich antigen => Sialyl T antigen. CMP-N-acetylneuraminate + Thomsen-Friedenreich antigen <=> CMP + Sialyl T antigen (R05913, EC 2.4.3.4). Catalysed by beta-galactoside alpha-2,3-sialyltransferase (sialyltransferase 4A): 107679040; beta-galactoside alpha-2,3-sialyltransferase (sialyltransferase 4B): 107672232, 107686287.
Sialyl T antigen => (Gal)1 (GalNAc)1 (Neu5Ac)2 (Ser/Thr)1. CMP-N-acetylneuraminate + Sialyl T antigen <=> CMP + G00027 (R05914, EC 2.4.3.3, 2.4.3.7). Catalysed by N-acetylgalactosaminide alpha-2,6-sialyltransferase (sialyltransferase 7C): st6galnac3 (107681790), 107703200; N-acetylgalactosaminide alpha-2,6-sialyltransferase (sialyltransferase 7D): 107661558, 107675764; alpha-N-acetylgalactosaminide alpha-2,6-sialyltransferase (sialyltransferase 7A): 107660869, st6galnac1.1, 107692092, 107692094; alpha-N-acetylgalactosaminide alpha-2,6-sialyltransferase (sialyltransferase 7B): st6galnac2 (107666010), 107684137, 107690941.
Thomsen-Friedenreich antigen => (Gal)1 (GalNAc)1 (Neu5Ac)1 (Ser/Thr)1. CMP-N-acetylneuraminate + Thomsen-Friedenreich antigen <=> CMP + G10794 (R12704, EC 2.4.3.3). Catalysed by alpha-N-acetylgalactosaminide alpha-2,6-sialyltransferase (sialyltransferase 7A): 107660869, st6galnac1.1, 107692092, 107692094; alpha-N-acetylgalactosaminide alpha-2,6-sialyltransferase (sialyltransferase 7B): st6galnac2, 107684137, 107690941.
Thomsen-Friedenreich antigen => (Gal)1 (GalNAc)1 (GlcNAc)1 (Ser/Thr)1. UDP-N-acetyl-D-glucosamine + Thomsen-Friedenreich antigen <=> UDP + G13153 (R12705). Catalysed by beta-1,3-N-acetylglucosaminyltransferase 3: 107665060, b3gnt3 (107700302).
(GalNAc)1 (GlcNAc)1 (Ser/Thr)1 => (Gal)1 (GalNAc)1 (GlcNAc)1 (Ser/Thr)1. UDP-D-galactose + G00031 <=> UDP + G00032 (R07628, EC 2.4.1.-). Catalysed by beta-1,4-galactosyltransferase 5: 107656676, 107684873.

The pathway described above: Mucin type O-glycan biosynthesis - Sinocyclocheilus anshuiensis
KEGG pathway sanh00512
Class: Metabolism > Glycan biosynthesis and metabolism
